# Protein homeostasis > ubiquitin-proteasome system > ubiquitin-fold protein conjugation > ubiquitin conjugation (ubiquitylation) > ubiquitin-ligase E3 activities > RING-domain E3 ligase activities > RING-C2-class E3 ligase

Organism: Chara braunii
Source: MapMan bin assignment (PLAZA 5.0)

Genes assigned to this bin (1):
- CBR_g50372

Identifier: 19.2.2.1.4.3.1
Parent bin: Protein homeostasis > ubiquitin-proteasome system > ubiquitin-fold protein conjugation > ubiquitin conjugation (ubiquitylation) > ubiquitin-ligase E3 activities > RING-domain E3 ligase activities
